Aminosugar metabolism in Haemophilus parainfluenzae HK2019
Subsystem of AGORA2 Haemophilus parainfluenzae HK2019, a genome-scale metabolic model of Haemophilus parainfluenzae HK2019, version 2.01. It holds 14 reactions and 23 genes.
Reactions are grouped by the subsystem they have in other AGORA2 strains.

1. ATP:N-acetyl-D-glucosamine 1-phosphotransferase
   N-acetyl-D-glucosamine + ATP <-> N-Acetyl-D-glucosamine 1-phosphate + ADP + H+  (cytoplasm)
   Genes: WP_005698160.1 or HMPREF1119_RS05415

2. UDP-N-Acetylglucosamine Diphosphorylase, EC 2.7.7.23
   N-Acetyl-D-glucosamine 1-phosphate + H+ + UTP -> Diphosphate + UDP-N-acetyl-alpha-D-glucosamine(2-)  (cytoplasm)
   Genes: 1095746.3.1001_5_4.peg
   MetaNetX MNXR105033

3. UDP-N-Acetylglucosamine 4-Epimerase, EC 5.1.3.7
   UDP-N-acetyl-alpha-D-glucosamine(2-) <-> UDP-N-acetyl-D-galactosamine(2-)  (cytoplasm)
   Genes: HMPREF1119_RS05080 or HMPREF1119_RS01050 or WP_005700019.1
   MetaNetX MNXR55978

4. UDP-N-acetylglucosamine acyltransferase, EC 2.3.1.129
   (R)-3-Hydroxytetradecanoyl-[acyl-carrier protein] + UDP-N-acetyl-alpha-D-glucosamine(2-) <-> acyl carrier protein + UDP-3-O-(3-hydroxytetradecanoyl)-N-acetylglucosamine  (cytoplasm)
   Genes: HMPREF1119_RS02815 or WP_005698632.1
   MetaNetX MNXR38095

5. UDP-N-acetylglucosamine 1-carboxyvinyltransferase (EC 2.5.1.7)
   Phosphoenolpyruvate + UDP-N-acetyl-alpha-D-glucosamine(2-) <-> phosphate + UDP-N-acetyl-3-O-(1-carboxyvinyl)-D-glucosamine  (cytoplasm)
   Genes: HMPREF1119_RS09320 or WP_005697086.1
   MetaNetX MNXR55980

6. UDPglucosamine 4-epimerase
   UDP-glucosamine <-> UDP-galactosamine  (cytoplasm)
   Genes: HMPREF1119_RS01050 or WP_005700019.1 or HMPREF1119_RS05080

7. N-Acetylneuraminate 9-Phosphate Pyruvate-Lyase (Pyruvate-Phosphorylating), EC 2.5.1.57
   N-acetyl-D-mannosamine 6-phosphate(2-) + H2O + Phosphoenolpyruvate -> N-Acetylneuraminate 9-phosphate + phosphate  (cytoplasm)
   Genes: metK
   MetaNetX MNXR95288

8. N-acetylneuraminate synthase, EC 2.5.1.56, 4.1.3.19
   N-acetyl-D-mannosamine + H2O + Phosphoenolpyruvate -> N-acetylneuraminate + phosphate  (cytoplasm)
   Genes: metK
   MetaNetX MNXR26433

9. N-Acetylneuraminate lyase, EC 4.1.3.3
   N-acetylneuraminate -> N-acetyl-D-mannosamine + Pyruvate  (cytoplasm)
   Genes: WP_005698390.1 or HMPREF1119_RS01535 or WP_005698390.1 or HMPREF1119_RS01535
   Rhea 23299; KEGG R01811; MetaNetX MNXR95296

10. N-Acetyl-D-Mannosamine Kinase, EC 2.7.1.60
   N-acetyl-D-mannosamine + ATP -> N-acetyl-D-mannosamine 6-phosphate(2-) + ADP + H+  (cytoplasm)
   Genes: WP_005698439.1 or HMPREF1119_RS01525 or WP_005698427.1
   Rhea 25256; KEGG R02705; MetaNetX MNXR95805

11. N-acetylmannosamine 6-phosphate epimerase, EC 5.1.3.9
   N-acetyl-D-mannosamine 6-phosphate(2-) <-> N-acetyl-D-glucosamine 6-phosphate(2-)  (cytoplasm)
   Genes: HMPREF1119_RS01520 or I6H57_RS01665
   MetaNetX MNXR81674

12. N-Acetylglucosamine-6-Phosphate Deacetylase, EC 3.5.1.25
   N-acetyl-D-glucosamine 6-phosphate(2-) + H2O -> Acetate + D-Glucosamine 6-phosphate  (cytoplasm)
   Genes: WP_005698404.1 or HMPREF1119_RS01545
   Rhea 22939; KEGG R02059; MetaNetX MNXR95528

13. Glucosamine-6-Phosphate Deaminase, EC 3.5.99.6
   D-Glucosamine 6-phosphate + H2O -> D-Fructose 6-phosphate + Ammonium  (cytoplasm)
   Genes: WP_005698425.1 or HMPREF1119_RS01540
   Rhea 12175; KEGG R00765; MetaNetX MNXR99905

14. Glutamine-Fructose-6-Phosphate Transaminase, EC 2.6.1.16
   D-Fructose 6-phosphate + L-glutamine -> D-Glucosamine 6-phosphate + L-glutamate  (cytoplasm)
   Genes: 1095746.3.1061.peg
   MetaNetX MNXR100107